A KEGG organism pathway
Organism: Augochlora pura (Eukaryotes > Animals > Insects > Hymenoptera)
Genes are placed on KEGG's reference pathway by orthology. The organism may not use every step.
Only part of this genome's gene assignments is listed here.

## Interactions and regulation (reference wiring, genes placed by orthology)
Nrg binds Nrg.
Nrg activates Plexa/Plexb.
144472834 [NTN1] binds 144471580 [UNC5].
144471580 [UNC5] activates 144476766 [PTPN11].
Sl activates D-myo-Inositol 1,4,5-trisphosphate.
Abl inhibits Arm by phosphorylation.
Pax inhibits Arf51f.
Rho1 indirectly activates Pax.
Rho1 activates Actn.
Pkc53e indirectly activates 144470682 [P38] and Rl.
Sl indirectly activates Calcium cation.
Sl indirectly activates Rl.
Drk indirectly activates Pi3k92e.
Pi3k92e indirectly activates Akt.
Vav indirectly activates Sl.
Pi3k92e indirectly activates Pdk1.
Pdk1 indirectly activates Akt.

## Genes
Pi3k92e (144475313): phosphatidylinositol-4,5-bisphosphate 3-kinase catalytic subunit alpha/beta/delta [K00922; EC 2.7.1.153]
Sl (144469565): phosphatidylinositol phospholipase C, gamma-1 [K01116; EC 3.1.4.11]
Arm (144478606): catenin beta 1 [K02105]
Pkc53e (144475434): classical protein kinase C alpha type [K02677; EC 2.7.11.13]
144478916: TNF receptor-associated factor 6 [K03175; EC 2.3.2.27]
Vap (144475593): Ras GTPase-activating protein 1 [K04352]
Cad96ca (144472151): fibroblast growth factor receptor 1 [K04362; EC 2.7.10.1]
Drk (144469152): growth factor receptor-bound protein 2 [K04364]
Dsor1 (144471798): mitogen-activated protein kinase kinase 1 [K04368; EC 2.7.12.2]
Rl (144473999): mitogen-activated protein kinase 1/3 [K04371; EC 2.7.11.24]
144470682: p38 MAP kinase [K04441; EC 2.7.11.24]
Akt (144474778): RAC serine/threonine-protein kinase [K04456; EC 2.7.11.1]
Rho1 (144476430): Ras homolog gene family, member A [K04513]
Shaker (144473268): potassium voltage-gated channel Shaker-related subfamily A member 1 [K04874]
144476349: atrophin-1 interacting protein 3 (BAI1-associated protein 1) [K05631]
Actn (144474863): actinin alpha 1/4 [K05699]
Vinc (144478714): vinculin [K05700]
Mys (144475297): integrin beta 1 [K05719]
144473061: C-terminal Src kinase [K05728; EC 2.7.10.4]
Vav (144474414): guanine nucleotide exchange factor VAV [K05730]
Arpc5 (144474274): actin related protein 2/3 complex, subunit 5 [K05754]
Arpc4 (144474798): actin related protein 2/3 complex, subunit 4 [K05755]
Arpc3a (144470135): actin related protein 2/3 complex, subunit 3 [K05756]
Arpc1 (144472216): actin related protein 2/3 complex, subunit 1A/1B [K05757]
Arpc2 (144471147): actin related protein 2/3 complex, subunit 2 [K05758]
Pax (144469423): paxillin [K05760]
Apkc (144471176): atypical protein kinase C iota type [K06069; EC 2.7.11.13]
Par-6 (144478255): partitioning defective protein 6 [K06093]
Cask (144469311): calcium/calmodulin-dependent serine protein kinase [K06103; EC 2.7.11.1]
Alpha-spec (144473981): spectrin alpha, non-erythrocytic (fodrin) [K06114]
Kst (144469626): spectrin beta, non-erythrocytic 1/4/5 [K06115]
Beta-spec (144472199): spectrin beta, non-erythrocytic 1/4/5 [K06115]
Pdk1 (144472097): 3-phosphoinositide dependent protein kinase-1 [K06276; EC 2.7.11.1]
Abl (144476385): abelson tyrosine-protein kinase 1 [K06619; EC 2.7.10.2]
Nrg (144469246): neuronal cell adhesion molecule [K06756]
Plexa (144468077): plexin A [K06820]
Plexb (144470404): plexin A [K06820]
Sli (144470497): slit 2 [K06839]
144472834: netrin 1 [K06843]
144476766: tyrosine-protein phosphatase non-receptor type 11 [K07293; EC 3.1.3.48]
Nlg-5 (144473400): neuroligin [K07378]
Nlg-4 (144473687): neuroligin [K07378]
Nlg3 (144478456): neuroligin [K07378]
144471580: netrin receptor unc-5 [K07521]
Arf51f (144475003): ADP-ribosylation factor 6 [K07941]
144471317: Rap guanine nucleotide exchange factor 2 [K08018]
Zip (144473185): myosin heavy chain 9/10/11/14 [K10352]
144471934: dynein light chain LC8-type [K10418]
Mlc-c (144478741): myosin light chain 6 [K12751]
Sqh (144472898): myosin regulatory light chain 12 [K12757]
144476006: Ras GTPase-activating-like protein IQGAP1 [K16848]
Arp3 (144472716): actin-related protein 3 [K18584]
144476484: metastasis suppressor protein 1 [K20128]
Vari (144474664): MAGUK p55 subfamily member 6 [K28619]

The pathway described above: IgSF CAM signaling - Augochlora pura
KEGG pathway apur04517
